Retinol metabolism in Coturnix japonica

Class: Cofactor metabolism. Proteins placed by automatic annotation (unreviewed entries).

Member: NADP-retinol dehydrogenase (EC 1.1.1.300). Genes: RDH10 (A0A8C2TKB0)
  all-trans-retinol + NADP(+) = all-trans-retinal + NADPH + H(+) [RHEA:25033]
